Organism: Rhodoplanes elegans. Proteins placed by automatic annotation (unreviewed entries).

Other members. Genes: efp (CH338_23170, A0A327K597)

Pathway: polypeptide chain elongation (protein biosynthesis) in Rhodoplanes elegans.
